Pathway: Lysine biosynthesis - Enterococcus dispar
KEGG pathway eds00300
Organism: Enterococcus dispar (Prokaryotes > Bacteria > Bacilli > Enterococcus)
Genes are placed on KEGG's reference pathway by orthology. The organism may not use every step.
Class: Metabolism > Amino acid metabolism

[Lysine biosynthesis, succinyl-DAP pathway, aspartate => lysine (module M00016, complete in this genome)]
1. L-Aspartate => 4-Phospho-L-aspartate. ATP + L-Aspartate <=> ADP + 4-Phospho-L-aspartate (R00480, EC 2.7.2.4). Catalysed by aspartate kinase: PML78_04500.
2. 4-Phospho-L-aspartate => L-Aspartate 4-semialdehyde. L-Aspartate 4-semialdehyde + Orthophosphate + NADP+ <=> 4-Phospho-L-aspartate + NADPH + H+ (R02291, EC 1.2.1.11). Catalysed by aspartate-semialdehyde dehydrogenase: PML78_05030.
3. L-Aspartate 4-semialdehyde => (2S,4S)-4-Hydroxy-2,3,4,5-tetrahydrodipicolinate. L-Aspartate 4-semialdehyde + Pyruvate <=> (2S,4S)-4-Hydroxy-2,3,4,5-tetrahydrodipicolinate + H2O (R10147, EC 4.3.3.7). Catalysed by 4-hydroxy-tetrahydrodipicolinate synthase: dapA (PML78_04955).
4. (2S,4S)-4-Hydroxy-2,3,4,5-tetrahydrodipicolinate => 2,3,4,5-Tetrahydrodipicolinate. 2,3,4,5-Tetrahydrodipicolinate + NAD+ + H2O <=> (2S,4S)-4-Hydroxy-2,3,4,5-tetrahydrodipicolinate + NADH + H+ (R04198, EC 1.17.1.8). Catalysed by 4-hydroxy-tetrahydrodipicolinate reductase: dapB (PML78_04960). Alternatively: 2,3,4,5-Tetrahydrodipicolinate + NADP+ + H2O <=> (2S,4S)-4-Hydroxy-2,3,4,5-tetrahydrodipicolinate + NADPH + H+ (R04199, EC 1.17.1.8). Catalysed by 4-hydroxy-tetrahydrodipicolinate reductase: dapB.
5. 2,3,4,5-Tetrahydrodipicolinate => N-Succinyl-2-L-amino-6-oxoheptanedioate. Succinyl-CoA + 2,3,4,5-Tetrahydrodipicolinate + H2O <=> CoA + N-Succinyl-2-L-amino-6-oxoheptanedioate (R04365, EC 2.3.1.117). Catalysed by 2,3,4,5-tetrahydropyridine-2,6-dicarboxylate N-succinyltransferase: dapD (PML78_04965).
6. N-Succinyl-2-L-amino-6-oxoheptanedioate <=> N-Succinyl-LL-2,6-diaminoheptanedioate. N-Succinyl-LL-2,6-diaminoheptanedioate + 2-Oxoglutarate <=> N-Succinyl-2-L-amino-6-oxoheptanedioate + L-Glutamate (R04475, EC 2.6.1.17). Catalysed by acetylornithine/N-succinyldiaminopimelate aminotransferase: PML78_05575.
7. N-Succinyl-LL-2,6-diaminoheptanedioate => LL-2,6-Diaminoheptanedioate. N-Succinyl-LL-2,6-diaminoheptanedioate + H2O <=> Succinate + LL-2,6-Diaminoheptanedioate (R02734, EC 3.5.1.18). Catalysed by succinyl-diaminopimelate desuccinylase: PML78_02565.
8. LL-2,6-Diaminoheptanedioate <=> meso-2,6-Diaminoheptanedioate (R02735, EC 5.1.1.7). Catalysed by diaminopimelate epimerase: dapF (PML78_04940).
9. meso-2,6-Diaminoheptanedioate => L-Lysine. meso-2,6-Diaminoheptanedioate <=> L-Lysine + CO2 (R00451, EC 4.1.1.20). Catalysed by diaminopimelate decarboxylase: lysA (PML78_04945).

[Further reactions]
N-Acetyl-L-2-amino-6-oxopimelate => N6-Acetyl-LL-2,6-diaminoheptanedioate. N6-Acetyl-LL-2,6-diaminoheptanedioate + 2-Oxoglutarate <=> N-Acetyl-L-2-amino-6-oxopimelate + L-Glutamate (R04467, EC 2.6.1.-). Catalysed by aminotransferase: PML78_12035.
meso-2,6-Diaminoheptanedioate => UDP-N-acetylmuramoyl-L-alanyl-gamma-D-glutamyl-meso-2,6-diaminopimelate. ATP + UDP-N-acetylmuramoyl-L-alanyl-D-glutamate + meso-2,6-Diaminoheptanedioate <=> ADP + Orthophosphate + UDP-N-acetylmuramoyl-L-alanyl-gamma-D-glutamyl-meso-2,6-diaminopimelate (R02788, EC 6.3.2.13). Catalysed by UDP-N-acetylmuramoyl-L-alanyl-D-glutamate--2,6-diaminopimelate ligase: PML78_06265.
UDP-N-acetylmuramoyl-L-alanyl-gamma-D-glutamyl-meso-2,6-diaminopimelate => UDP-N-acetylmuramoyl-L-alanyl-D-glutamyl-6-carboxy-L-lysyl-D-alanyl-D-alanine. ATP + UDP-N-acetylmuramoyl-L-alanyl-gamma-D-glutamyl-meso-2,6-diaminopimelate + D-Alanyl-D-alanine <=> ADP + Orthophosphate + UDP-N-acetylmuramoyl-L-alanyl-D-glutamyl-6-carboxy-L-lysyl-D-alanyl-D-alanine (R04617, EC 6.3.2.10). Catalysed by UDP-N-acetylmuramoyl-tripeptide--D-alanyl-D-alanine ligase: PML78_09870.
L-Homoserine <=> L-Aspartate 4-semialdehyde. L-Homoserine + NAD+ <=> L-Aspartate 4-semialdehyde + NADH + H+ (R01773, EC 1.1.1.3). Catalysed by homoserine dehydrogenase: PML78_03085.
L-Homoserine <=> L-Aspartate 4-semialdehyde. L-Homoserine + NADP+ <=> L-Aspartate 4-semialdehyde + NADPH + H+ (R01775, EC 1.1.1.3). Catalysed by homoserine dehydrogenase: PML78_03085.

[Modules complete in this genome]
Lysine biosynthesis, succinyl-DAP pathway, aspartate => lysine (M00016)
